Siroheme biosynthesis in Pedobacter rhizosphaerae

Class: Porphyrin-containing compound metabolism. Proteins placed by automatic annotation (unreviewed entries).

Sub-pathway: sirohydrochlorin from precorrin-2
Step 1 of 1: precorrin-2 dehydrogenase (EC 1.3.1.76). Genes: SAMN04488023_1065 (A0A1H9MK11)
  precorrin-2 + NAD(+) = sirohydrochlorin + NADH + 2 H(+) [RHEA:15613]
